Organism: Lolium perenne
Source: MapMan bin assignment (PLAZA 5.0)

Subgroup 1 (48):
V3.Lp_chr1_0G198, V3.Lp_chr2_0G10444, V3.Lp_chr2_0G13590, V3.Lp_chr2_0G16652, V3.Lp_chr2_0G16666, V3.Lp_chr2_0G16668, V3.Lp_chr2_0G16672, V3.Lp_chr2_0G16902, V3.Lp_chr2_0G1808, V3.Lp_chr2_0G18328, V3.Lp_chr2_0G22166, V3.Lp_chr2_0G22180, V3.Lp_chr2_0G22188, V3.Lp_chr2_0G22192, V3.Lp_chr2_0G22196, V3.Lp_chr2_0G22206, V3.Lp_chr2_0G22208, V3.Lp_chr2_0G22342, V3.Lp_chr2_0G22352, V3.Lp_chr2_0G22354, V3.Lp_chr2_0G22358, V3.Lp_chr2_0G22364, V3.Lp_chr2_0G23674, V3.Lp_chr2_0G3542, V3.Lp_chr2_0G7114,
V3.Lp_chr2_0G7142, V3.Lp_chr2_0G7144, V3.Lp_chr3_0G18874, V3.Lp_chr3_0G18882, V3.Lp_chr3_0G19410, V3.Lp_chr3_0G21378, V3.Lp_chr3_0G21532, V3.Lp_chr3_0G22810, V3.Lp_chr4_0G27916, V3.Lp_chr4_0G5382, V3.Lp_chr5_0G10016, V3.Lp_chr5_0G18176, V3.Lp_chr5_0G18178, V3.Lp_chr5_0G18184, V3.Lp_chr5_0G5690, V3.Lp_chr7_0.1G10830, V3.Lp_chr7_0.1G10836, V3.Lp_chr7_0.1G10848, V3.Lp_chr7_0.1G2536, V3.Lp_chr7_0.1G2964, V3.Lp_chr7_0.1G7032, V3.Lp_scaffold_3697G2, V3.Lp_scaffold_7795G2

Subgroup 2 (38):
V3.Lp_chr4_0G1736, V3.Lp_chr2_0G16672, V3.Lp_chr7_0.1G3276, V3.Lp_chr3_0G14506, V3.Lp_chr4_0G13004, V3.Lp_chr7_0.1G10848, V3.Lp_chr2_0G13904, V3.Lp_chr5_0G244, V3.Lp_chr3_0G14534, V3.Lp_chr2_0G7074, V3.Lp_chr7_0.1G838, V3.Lp_chr6_0G19066, V3.Lp_chr7_0.1G1296, V3.Lp_chr4_0G12996, V3.Lp_chr2_0G16652, V3.Lp_chr4_0G26556, V3.Lp_chr7_0.1G1294, V3.Lp_chr6_0G7584, V3.Lp_chr2_0G22994, V3.Lp_chr3_0G14528, V3.Lp_chr7_0.1G10830, V3.Lp_chr3_0G14526, V3.Lp_chr3_0G24804, V3.Lp_chr7_0.1G10204, V3.Lp_chr6_0G19058,
V3.Lp_chr7_0.1G8854, V3.Lp_chr3_0G9240, V3.Lp_chr4_0G23180, V3.Lp_chr3_0G22890, V3.Lp_chr3_0G7822, V3.Lp_chr3_0G14516, V3.Lp_chr7_0.1G8858, V3.Lp_chr5_0G8324, V3.Lp_chr3_0G14504, V3.Lp_chr3_0G21532, V3.Lp_chr3_0G21378, V3.Lp_chr3_0G21508, V3.Lp_chr7_0.1G9510

MapMan bin: Protein modification > phosphorylation > TKL protein kinase superfamily > G-Lectin protein kinase families
Identifier: 18.4.1.24
Parent bin: Protein modification > phosphorylation > TKL protein kinase superfamily
Child terms with annotated genes: Protein modification > phosphorylation > TKL protein kinase superfamily > G-Lectin protein kinase families > protein kinase (SD-1) (48); Protein modification > phosphorylation > TKL protein kinase superfamily > G-Lectin protein kinase families > protein kinase (SD-2) (38)
